# Cell cycle organisation > mitosis and meiosis > meiotic recombination > meiotic crossover > FANCM-MHF DNA remodeling complex > component MHF1

Organism: Ceratophyllum demersum
Source: MapMan bin assignment (PLAZA 5.0)

Genes assigned to this bin (1):
- CDE05G0753

Identifier: 13.3.5.5.4.2
Parent bin: Cell cycle organisation > mitosis and meiosis > meiotic recombination > meiotic crossover > FANCM-MHF DNA remodeling complex
